Organism: Carica papaya
Source: MapMan bin assignment (PLAZA 5.0)

Factor (1):
Cpa.g.sc48.165

Factor (1):
Cpa.g.sc48.209

Factor (1):
Cpa.g.sc106.97

Factor (1):
Cpa.g.sc8.26

MapMan bin: RNA biosynthesis > RNA polymerase II-dependent transcription > RNA polymerase-II assembly and nuclear import
Identifier: 15.3.1
Parent bin: RNA biosynthesis > RNA polymerase II-dependent transcription
Child terms with annotated genes: RNA biosynthesis > RNA polymerase II-dependent transcription > RNA polymerase-II assembly and nuclear import > assembly factor (RPAP3) (1); RNA biosynthesis > RNA polymerase II-dependent transcription > RNA polymerase-II assembly and nuclear import > nuclear import factor (RIMA) (1); RNA biosynthesis > RNA polymerase II-dependent transcription > RNA polymerase-II assembly and nuclear import > nuclear import factor (GPN1/QQT2) (1); RNA biosynthesis > RNA polymerase II-dependent transcription > RNA polymerase-II assembly and nuclear import > nuclear import factor (GPN3) (1)
